Pathway: Polyketide sugar unit biosynthesis - Labrys sp. KNU-23
KEGG pathway lne00523
Organism: Labrys sp. KNU-23 (Prokaryotes > Bacteria > Alphaproteobacteria > Labrys)
Projected from a reference pathway through KEGG orthologs, so not all of it need apply to this organism.
Class: Metabolism > Metabolism of terpenoids and polyketides

[dTDP-L-Rha biosynthesis, Glc-1P => dTDP-L-Rha (module M00793, complete in this genome)]
1) D-Glucose 1-phosphate => dTDP-glucose. dTTP + D-Glucose 1-phosphate <=> Diphosphate + dTDP-glucose (R02328, EC 2.7.7.24). Catalysed by glucose-1-phosphate thymidylyltransferase: rfbA (FZC33_17020).
2) dTDP-glucose => dTDP-4-oxo-6-deoxy-D-glucose. dTDP-glucose <=> dTDP-4-oxo-6-deoxy-D-glucose + H2O (R06513, EC 4.2.1.46). Catalysed by dTDP-glucose 4,6-dehydratase: rfbB (FZC33_17030).
3) dTDP-4-oxo-6-deoxy-D-glucose <=> dTDP-4-dehydro-beta-L-rhamnose (R06514, EC 5.1.3.13). Catalysed by dTDP-4-dehydrorhamnose 3,5-epimerase: rfbC (FZC33_17035), FZC33_10575.
4) dTDP-4-dehydro-beta-L-rhamnose => dTDP-L-rhamnose. dTDP-L-rhamnose + NADP+ <=> dTDP-4-dehydro-beta-L-rhamnose + NADPH + H+ (R02777, EC 1.1.1.133). Catalysed by dTDP-4-dehydrorhamnose reductase: rfbD (FZC33_17025).

[Modules complete in this genome]
  dTDP-L-Rha biosynthesis, Glc-1P => dTDP-L-Rha (M00793)
